A KEGG organism pathway
Organism: Saccharobesus litoralis (Prokaryotes > Bacteria > other Gammaproteobacteria > Saccharobesus)
Derived from the reference map by orthology, which does not show that the pathway is active here.

[Reaction sequence 1]
Step 1: Pimeloyl-[acyl-carrier protein] => 8-Amino-7-oxononanoate. Pimeloyl-[acyl-carrier protein] + L-Alanine <=> 8-Amino-7-oxononanoate + Acyl-carrier protein + CO2 (R10124, EC 2.3.1.47). Catalysed by 8-amino-7-oxononanoate synthase: bioF (C2869_14435).
Step 2: New starting compound: Pimeloyl-CoA => 8-Amino-7-oxononanoate. Pimeloyl-CoA + L-Alanine <=> 8-Amino-7-oxononanoate + CoA + CO2 (R03210, EC 2.3.1.47). Catalysed by 8-amino-7-oxononanoate synthase: bioF.
Step 3: 8-Amino-7-oxononanoate => 7,8-Diaminononanoate. S-Adenosyl-L-methionine + 8-Amino-7-oxononanoate <=> S-Adenosyl-4-methylthio-2-oxobutanoate + 7,8-Diaminononanoate (R03231, EC 2.6.1.62). Catalysed by adenosylmethionine---8-amino-7-oxononanoate aminotransferase: C2869_14425.
Step 4: 7,8-Diaminononanoate => Dethiobiotin. ATP + 7,8-Diaminononanoate + CO2 <=> ADP + Orthophosphate + Dethiobiotin (R03182, EC 6.3.3.3). Catalysed by dethiobiotin synthetase: bioD (C2869_14445).
Step 5: Dethiobiotin => Biotin. Dethiobiotin + Sulfur donor + 2 S-Adenosyl-L-methionine + 2 e- + 2 H+ <=> Biotin + 2 L-Methionine + 2 5'-Deoxyadenosine (R01078, EC 2.8.1.6). Catalysed by biotin synthase: bioB (C2869_14430).

[Reaction sequence 2 (genes listed for only part of it)]
Step 1: Malonyl-[acyl-carrier protein] => Malonyl-[acp] methyl ester. S-Adenosyl-L-methionine + Malonyl-[acyl-carrier protein] <=> S-Adenosyl-L-homocysteine + Malonyl-[acp] methyl ester (R09543, EC 2.1.1.197). Catalysed by malonyl-CoA O-methyltransferase: C2869_14440.
Step 2: Malonyl-[acp] methyl ester => 3-Ketoglutaryl-[acp] methyl ester. Malonyl-[acp] methyl ester + Malonyl-[acyl-carrier protein] <=> 3-Ketoglutaryl-[acp] methyl ester + CO2 + Acyl-carrier protein (R10115, EC 2.3.1.179, 2.3.1.41). Catalysed by 3-oxoacyl-[acyl-carrier-protein] synthase I: C2869_17335; 3-oxoacyl-[acyl-carrier-protein] synthase II: fabF (C2869_05710).
Step 3: 3-Ketoglutaryl-[acp] methyl ester => 3-Hydroxyglutaryl-[acp] methyl ester. 3-Ketoglutaryl-[acp] methyl ester + NADPH + H+ <=> 3-Hydroxyglutaryl-[acp] methyl ester + NADP+ (R10116, EC 1.1.1.100). Catalysed by 3-oxoacyl-[acyl-carrier protein] reductase: C2869_14945, C2869_15750, fabG (C2869_05700), C2869_04280.
Step 4: 3-Hydroxyglutaryl-[acp] methyl ester => Enoylglutaryl-[acp] methyl ester. 3-Hydroxyglutaryl-[acp] methyl ester <=> Enoylglutaryl-[acp] methyl ester + H2O (R10117, EC 4.2.1.59). Catalysed by 3-hydroxyacyl-[acyl-carrier-protein] dehydratase: fabZ (C2869_17715).
Step 5: Enoylglutaryl-[acp] methyl ester => Glutaryl-[acp] methyl ester. Reaction R10118. No gene is listed for this step.
Step 6: Glutaryl-[acp] methyl ester => 3-Ketopimeloyl-[acp] methyl ester. Glutaryl-[acp] methyl ester + Malonyl-[acyl-carrier protein] <=> 3-Ketopimeloyl-[acp] methyl ester + CO2 + Acyl-carrier protein (R10119, EC 2.3.1.179, 2.3.1.41). Catalysed by 3-oxoacyl-[acyl-carrier-protein] synthase I: C2869_17335; 3-oxoacyl-[acyl-carrier-protein] synthase II: fabF.
Step 7: 3-Ketopimeloyl-[acp] methyl ester => 3-Hydroxypimeloyl-[acp] methyl ester. 3-Ketopimeloyl-[acp] methyl ester + NADPH + H+ <=> 3-Hydroxypimeloyl-[acp] methyl ester + NADP+ (R10120, EC 1.1.1.100). Catalysed by 3-oxoacyl-[acyl-carrier protein] reductase: C2869_14945, C2869_15750, fabG, C2869_04280.
Step 8: 3-Hydroxypimeloyl-[acp] methyl ester => Enoylpimeloyl-[acp] methyl ester. 3-Hydroxypimeloyl-[acp] methyl ester <=> Enoylpimeloyl-[acp] methyl ester + H2O (R10121, EC 4.2.1.59). Catalysed by 3-hydroxyacyl-[acyl-carrier-protein] dehydratase: fabZ.
Step 9: Enoylpimeloyl-[acp] methyl ester => Pimeloyl-[acyl-carrier protein] methyl ester. Reaction R10122. No gene is listed for this step.
Step 10: Pimeloyl-[acyl-carrier protein] methyl ester => Pimeloyl-[acyl-carrier protein]. Pimeloyl-[acyl-carrier protein] methyl ester + H2O <=> Pimeloyl-[acyl-carrier protein] + Methanol (R09725, EC 3.1.1.85). Catalysed by pimeloyl-[acyl-carrier protein] methyl ester esterase: bioH (C2869_11315).

[Further reactions]
  8-Amino-7-(carboxyamino)nonanoate => Dethiobiotin. 8-Amino-7-(carboxyamino)nonanoate + ATP <=> Dethiobiotin + ADP + Orthophosphate (R12934, EC 6.3.3.3). Catalysed by dethiobiotin synthetase: bioD.
  Biotin => Biotinyl-5'-AMP. ATP + Biotin <=> Diphosphate + Biotinyl-5'-AMP (R01074, EC 6.3.4.15). Catalysed by BirA family transcriptional regulator, biotin operon repressor / biotin---[acetyl-CoA-carboxylase] ligase: C2869_09835.
  Biotinyl-5'-AMP => Holo-[carboxylase]. Biotinyl-5'-AMP + Apo-[carboxylase] <=> AMP + Holo-[carboxylase] (R05145, EC 6.3.4.15). Catalysed by BirA family transcriptional regulator, biotin operon repressor / biotin---[acetyl-CoA-carboxylase] ligase: C2869_09835.

The pathway described above: Biotin metabolism - Saccharobesus litoralis
KEGG pathway cate00780
Class: Metabolism > Metabolism of cofactors and vitamins

[Modules complete in this genome]
  Biotin biosynthesis, pimeloyl-ACP/CoA => biotin (M00123)
